Pathway: Peptidoglycan biosynthesis - Aeromonas sp. 2692-1
KEGG pathway aej00550
Organism: Aeromonas sp. 2692-1 (Prokaryotes > Bacteria > other Gammaproteobacteria > Aeromonas)
The steps and any description are KEGG's general ones. This genome's genes are matched to them by orthology.
Class: Metabolism > Glycan biosynthesis and metabolism

Peptidoglycan is a macromolecule made of long aminosugar strands cross-linked by short peptides. It forms the cell wall in bacteria surrounding the cytoplasmic membrane. The glycan strands are typically comprised of repeating N-acetylglucosamine (GlcNAc) and N-acetylmuramic acid (MurNAc) disaccharides. Each MurNAc is linked to a peptide of three to five amino acid residues. Disaccharide subunits are first assembled on the cytoplasmic side of the bacterial membrane on a polyisoprenoid anchor (lipid I and II). Polymerization of disaccharide subunits by transglycosylases and cross-linking of glycan strands by transpeptidases occur on the other side of the membrane. Bacterial cell wall biosynthesis inhibitors form a major class of antibiotics.

## Reactions
- UDP-N-acetyl-alpha-D-glucosamine => UDP-N-acetyl-3-(1-carboxyvinyl)-D-glucosamine. Phosphoenolpyruvate + UDP-N-acetyl-alpha-D-glucosamine <=> UDP-N-acetyl-3-(1-carboxyvinyl)-D-glucosamine + Orthophosphate (R00660, EC 2.5.1.7). Catalysed by UDP-N-acetylglucosamine 1-carboxyvinyltransferase: murA (E5E97_02425).
- UDP-N-acetyl-3-(1-carboxyvinyl)-D-glucosamine => UDP-N-acetylmuramate. UDP-N-acetylmuramate + NAD+ <=> UDP-N-acetyl-3-(1-carboxyvinyl)-D-glucosamine + NADH + H+ (R03191, EC 1.3.1.98). Catalysed by UDP-N-acetylmuramate dehydrogenase: murB (E5E97_02960).
- UDP-N-acetylmuramate => UDP-N-acetylmuramoyl-L-alanine. ATP + UDP-N-acetylmuramate + L-Alanine <=> ADP + Orthophosphate + UDP-N-acetylmuramoyl-L-alanine (R03193, EC 6.3.2.8). Catalysed by UDP-N-acetylmuramate--alanine ligase: murC (E5E97_02160).
- UDP-N-acetylmuramoyl-L-alanine => UDP-N-acetylmuramoyl-L-alanyl-D-glutamate. ATP + UDP-N-acetylmuramoyl-L-alanine + D-Glutamate <=> ADP + Orthophosphate + UDP-N-acetylmuramoyl-L-alanyl-D-glutamate (R02783, EC 6.3.2.9). Catalysed by UDP-N-acetylmuramoylalanine--D-glutamate ligase: E5E97_02175.
- UDP-N-acetylmuramoyl-L-alanyl-gamma-D-glutamyl-L-lysine + D-Alanyl-D-alanine => UDPMurNAc(oyl-L-Ala-D-gamma-Glu-L-Lys-D-Ala-D-Ala). ATP + UDP-N-acetylmuramoyl-L-alanyl-gamma-D-glutamyl-L-lysine + D-Alanyl-D-alanine <=> ADP + Orthophosphate + UDPMurNAc(oyl-L-Ala-D-gamma-Glu-L-Lys-D-Ala-D-Ala) (R04573, EC 6.3.2.10). Catalysed by UDP-N-acetylmuramoyl-tripeptide--D-alanyl-D-alanine ligase: murF (E5E97_02185).
- UDPMurNAc(oyl-L-Ala-D-gamma-Glu-L-Lys-D-Ala-D-Ala) + di-trans,poly-cis-Undecaprenyl phosphate => MurAc(oyl-L-Ala-D-gamma-Glu-L-Lys-D-Ala-D-Ala)-diphospho-undecaprenol. UDPMurNAc(oyl-L-Ala-D-gamma-Glu-L-Lys-D-Ala-D-Ala) + di-trans,poly-cis-Undecaprenyl phosphate <=> UMP + MurAc(oyl-L-Ala-D-gamma-Glu-L-Lys-D-Ala-D-Ala)-diphospho-undecaprenol (R05629, EC 2.7.8.13). Catalysed by phospho-N-acetylmuramoyl-pentapeptide-transferase: mraY (E5E97_02180).
- MurAc(oyl-L-Ala-D-gamma-Glu-L-Lys-D-Ala-D-Ala)-diphospho-undecaprenol => Undecaprenyl-diphospho-N-acetylmuramoyl-(N-acetylglucosamine)-L-alanyl-gamma-D-glutamyl-L-lysyl-D-alanyl-D-alanine. MurAc(oyl-L-Ala-D-gamma-Glu-L-Lys-D-Ala-D-Ala)-diphospho-undecaprenol + UDP-N-acetyl-alpha-D-glucosamine <=> Undecaprenyl-diphospho-N-acetylmuramoyl-(N-acetylglucosamine)-L-alanyl-gamma-D-glutamyl-L-lysyl-D-alanyl-D-alanine + UDP (R05662, EC 2.4.1.227). Catalysed by UDP-N-acetylglucosamine--N-acetylmuramyl-(pentapeptide) pyrophosphoryl-undecaprenol N-acetylglucosamine transferase: murG (E5E97_02165).
- UDP-N-acetylmuramoyl-L-alanyl-D-glutamate => UDP-N-acetylmuramoyl-L-alanyl-gamma-D-glutamyl-meso-2,6-diaminopimelate. ATP + UDP-N-acetylmuramoyl-L-alanyl-D-glutamate + meso-2,6-Diaminoheptanedioate <=> ADP + Orthophosphate + UDP-N-acetylmuramoyl-L-alanyl-gamma-D-glutamyl-meso-2,6-diaminopimelate (R02788, EC 6.3.2.13). Catalysed by UDP-N-acetylmuramoyl-L-alanyl-D-glutamate--2,6-diaminopimelate ligase: murE (E5E97_02190).
- UDP-N-acetylmuramoyl-L-alanyl-gamma-D-glutamyl-meso-2,6-diaminopimelate + D-Alanyl-D-alanine => UDP-N-acetylmuramoyl-L-alanyl-D-glutamyl-6-carboxy-L-lysyl-D-alanyl-D-alanine. ATP + UDP-N-acetylmuramoyl-L-alanyl-gamma-D-glutamyl-meso-2,6-diaminopimelate + D-Alanyl-D-alanine <=> ADP + Orthophosphate + UDP-N-acetylmuramoyl-L-alanyl-D-glutamyl-6-carboxy-L-lysyl-D-alanyl-D-alanine (R04617, EC 6.3.2.10). Catalysed by UDP-N-acetylmuramoyl-tripeptide--D-alanyl-D-alanine ligase: murF.
- UDP-N-acetylmuramoyl-L-alanyl-D-glutamyl-6-carboxy-L-lysyl-D-alanyl-D-alanine + di-trans,poly-cis-Undecaprenyl phosphate => Undecaprenyl-diphospho-N-acetylmuramoyl-L-alanyl-D-glutamyl-meso-2,6-diaminopimeloyl-D-alanyl-D-alanine. UDP-N-acetylmuramoyl-L-alanyl-D-glutamyl-6-carboxy-L-lysyl-D-alanyl-D-alanine + di-trans,poly-cis-Undecaprenyl phosphate <=> UMP + Undecaprenyl-diphospho-N-acetylmuramoyl-L-alanyl-D-glutamyl-meso-2,6-diaminopimeloyl-D-alanyl-D-alanine (R05630, EC 2.7.8.13). Catalysed by phospho-N-acetylmuramoyl-pentapeptide-transferase: mraY.
- Undecaprenyl-diphospho-N-acetylmuramoyl-L-alanyl-D-glutamyl-meso-2,6-diaminopimeloyl-D-alanyl-D-alanine => Undecaprenyl-diphospho-N-acetylmuramoyl-(N-acetylglucosamine)-L-alanyl-D-glutamyl-meso-2,6-diaminopimeloyl-D-alanyl-D-alanine. Undecaprenyl-diphospho-N-acetylmuramoyl-L-alanyl-D-glutamyl-meso-2,6-diaminopimeloyl-D-alanyl-D-alanine + UDP-N-acetyl-alpha-D-glucosamine <=> Undecaprenyl-diphospho-N-acetylmuramoyl-(N-acetylglucosamine)-L-alanyl-D-glutamyl-meso-2,6-diaminopimeloyl-D-alanyl-D-alanine + UDP (R05032, EC 2.4.1.227). Catalysed by UDP-N-acetylglucosamine--N-acetylmuramyl-(pentapeptide) pyrophosphoryl-undecaprenol N-acetylglucosamine transferase: murG.
- UDP-N-acetyl-3-(1-carboxyvinyl)-D-glucosamine => UDP-N-acetylmuramate. UDP-N-acetylmuramate + NADP+ <=> UDP-N-acetyl-3-(1-carboxyvinyl)-D-glucosamine + NADPH + H+ (R03192, EC 1.3.1.98). Catalysed by UDP-N-acetylmuramate dehydrogenase: murB.
- D-Alanine <=> D-Alanyl-D-alanine. ATP + 2 D-Alanine <=> ADP + Orthophosphate + D-Alanyl-D-alanine (R01150, EC 6.3.2.4). Catalysed by D-alanine-D-alanine ligase: E5E97_15425.
- trans,trans-Farnesyl diphosphate => di-trans,poly-cis-Undecaprenyl diphosphate. trans,trans-Farnesyl diphosphate + 8 Isopentenyl diphosphate <=> di-trans,poly-cis-Undecaprenyl diphosphate + 8 Diphosphate (R06447, EC 2.5.1.31). Catalysed by undecaprenyl diphosphate synthase: uppS (E5E97_10520).
- di-trans,poly-cis-Undecaprenyl diphosphate => di-trans,poly-cis-Undecaprenyl phosphate. di-trans,poly-cis-Undecaprenyl diphosphate + H2O <=> di-trans,poly-cis-Undecaprenyl phosphate + Orthophosphate (R05627, EC 3.6.1.27). Catalysed by undecaprenyl-diphosphatase: E5E97_03310; undecaprenyl-diphosphatase: E5E97_08995.

## Other genes on the map
- mtgA (E5E97_17005): monofunctional biosynthetic peptidoglycan transglycosylase [K03814; EC 2.4.99.28]
- E5E97_21920: PBP1A family penicillin-binding protein [K05366; EC 2.4.99.28, 3.4.16.4]
- pbpC (E5E97_13675): penicillin-binding protein 1C [K05367; EC 2.4.99.28]
- ftsW (E5E97_02170): cell division protein FtsW [K03588; EC 2.4.99.28]
- rodA (E5E97_22220): rod shape-determining protein RodA [K05837; EC 2.4.99.28]
- mrdA (E5E97_22215): penicillin-binding protein 2 [K05515; EC 3.4.16.4]
- E5E97_02195: peptidoglycan glycosyltransferase FtsI [K03587; EC 3.4.16.4]
- E5E97_22240: D-alanyl-D-alanine carboxypeptidase [K07258; EC 3.4.16.4]
- dacB (E5E97_18440): D-alanyl-D-alanine carboxypeptidase/D-alanyl-D-alanine-endopeptidase [K07259; EC 3.4.16.4, 3.4.21.-]
